L-isoleucine biosynthesis in Salibaculum griseiflavum

Class: Amino-acid biosynthesis. Proteins placed by automatic annotation (unreviewed entries).

Sub-pathway: 2-oxobutanoate from pyruvate
Step 1 of 3: (R)-citramalate synthase (EC 2.3.3.21). Genes: DFK10_11975 (A0A2V1P1E4)
  pyruvate + acetyl-CoA + H2O = (3R)-citramalate + CoA + H(+) [RHEA:19045]

Sub-pathway: L-isoleucine from 2-oxobutanoate
Step 1 of 4: acetolactate synthase (EC 2.2.1.6). Genes: DFK10_03055 (A0A2V1P6W7), DFK10_03060 (A0A2V1PB34)
  2 pyruvate + H(+) = (2S)-2-acetolactate + CO2 [RHEA:25249]
Step 2 of 4: ketol-acid reductoisomerase (NADP(+)) (EC 1.1.1.86); ketol-acid reductoisomerase [NAD(P)(+)] (EC 1.1.1.383). Genes: ilvC (DFK10_07395, A0A2V1P5U6)
  (2R)-2,3-dihydroxy-3-methylbutanoate + NADP(+) = (2S)-2-acetolactate + NADPH + H(+) [RHEA:22068]
  (2R,3R)-2,3-dihydroxy-3-methylpentanoate + NADP(+) = (S)-2-ethyl-2-hydroxy-3-oxobutanoate + NADPH + H(+) [RHEA:13493]
Step 3 of 4: dihydroxy-acid dehydratase (EC 4.2.1.9). Genes: ilvD (DFK10_10005, A0A2V1P2X2)
  (2R)-2,3-dihydroxy-3-methylbutanoate = 3-methyl-2-oxobutanoate + H2O [RHEA:24809]
  (2R,3R)-2,3-dihydroxy-3-methylpentanoate = (S)-3-methyl-2-oxopentanoate + H2O [RHEA:27694]
Step 3 of 4: dihydroxy-acid dehydratase (EC 4.2.1.9). Genes: ilvD (DFK10_10195, A0A2V1P5Q2)
  (2R,3R)-2,3-dihydroxy-3-methylpentanoate = (S)-3-methyl-2-oxopentanoate + H2O [RHEA:27694]
  (2R)-2,3-dihydroxy-3-methylbutanoate = 3-methyl-2-oxobutanoate + H2O [RHEA:24809]
Step 4 of 4: branched-chain-amino-acid transaminase (EC 2.6.1.42). Genes: ilvE (DFK10_11795, A0A2V1P1P4)
  L-isoleucine + 2-oxoglutarate = (S)-3-methyl-2-oxopentanoate + L-glutamate [RHEA:24801]
  L-leucine + 2-oxoglutarate = 4-methyl-2-oxopentanoate + L-glutamate [RHEA:18321]
  L-valine + 2-oxoglutarate = 3-methyl-2-oxobutanoate + L-glutamate [RHEA:24813]
